A KEGG organism pathway
Organism: Halostagnicola larsenii (Prokaryotes > Archaea > Methanobacteriota > Halostagnicola)
Derived from the reference map by orthology, which does not show that the pathway is active here.

Reactions:
  L-Tryptophan => Indole. L-Tryptophan + H2O <=> Indole + Pyruvate + Ammonia (R00673, EC 4.1.99.1). Catalysed by tryptophanase: tnaA (HALLA_19250).
  3-Hydroxyanthranilate => Cinnavalininate. 2 3-Hydroxyanthranilate + 4 Oxygen <=> Cinnavalininate + 2 Superoxide + 2 Hydrogen peroxide + 2 H+ (R02670, EC 1.11.1.21, 1.11.1.6). Catalysed by catalase: katE (HALLA_06695); catalase-peroxidase: HALLA_16850.
  Indole-3-acetaldehyde => Indole-3-acetate. Indole-3-acetaldehyde + NAD+ + H2O <=> Indole-3-acetate + NADH + H+ (R02678, EC 1.2.1.3). Catalysed by aldehyde dehydrogenase (NAD+): HALLA_01880, HALLA_01910, HALLA_02125, HALLA_02535, HALLA_04185, HALLA_14380, HALLA_16590.
  (Indol-3-yl)acetamide => Indole-3-acetate. (Indol-3-yl)acetamide + H2O <=> Indole-3-acetate + Ammonia (R03096, EC 3.5.1.4). Catalysed by amidase: HALLA_01440, HALLA_20165.
  2-Oxoadipate => Glutaryl-CoA. 2-Oxoadipate + CoA + NAD+ <=> Glutaryl-CoA + CO2 + NADH + H+ (R01933, EC 1.2.1.-). Catalysed by dihydrolipoyl dehydrogenase: HALLA_02030, HALLA_02485, HALLA_18565, HALLA_19845.
  Glutaryl-CoA => Crotonoyl-CoA. Glutaryl-CoA + Electron-transferring flavoprotein <=> Crotonoyl-CoA + Reduced electron-transferring flavoprotein + CO2 (R02488, EC 1.3.8.6). Catalysed by glutaryl-CoA dehydrogenase: HALLA_01405.
  Acetoacetyl-CoA => Acetyl-CoA. 2 Acetyl-CoA <=> CoA + Acetoacetyl-CoA (R00238, EC 2.3.1.9). Catalysed by acetyl-CoA C-acetyltransferase: HALLA_01950, HALLA_02265, HALLA_02545, HALLA_04740, HALLA_07960, HALLA_10925.
  5-Hydroxyindoleacetaldehyde => 5-Hydroxyindoleacetate. 5-Hydroxyindoleacetaldehyde + NAD+ + H2O <=> 5-Hydroxyindoleacetate + H+ + NADH (R04903, EC 1.2.1.3). Catalysed by aldehyde dehydrogenase (NAD+): HALLA_01880, HALLA_01910, HALLA_02125, HALLA_02535, HALLA_04185, HALLA_14380, HALLA_16590.

Compounds on the reference map, across all species:
Acetyl-CoA; L-Tryptophan; Anthranilate; 2-Oxoadipate; L-Kynurenine; Indolepyruvate; Acetoacetyl-CoA; Tryptamine; Indole; Glutaryl-CoA; 3-Hydroxyanthranilate; Indole-3-acetaldehyde; 5-Hydroxy-L-tryptophan; Serotonin; Crotonoyl-CoA; Indole-3-acetate; Indole-3-ethanol; N-Acetylserotonin; 7,8-Dihydroxykynurenate; (S)-3-Hydroxybutanoyl-CoA; 7,8-Dihydro-7,8-dihydroxykynurenate; 4-(2-Aminophenyl)-2,4-dioxobutanoate; Melatonin; 4-Hydroxy-2-quinolinecarboxylic acid; 2-Aminophenol; 2-Aminophenoxazin-3-one; N-Acetylisatin; 2-Aminomuconate; N-Acetylindoxyl; Xanthurenic acid; (Indol-3-yl)acetamide; L-Formylkynurenine; 2,3-Dihydroxyindole; Indole-3-acetaldehyde oxime; 3-Indoleacetonitrile; 3-Hydroxy-L-kynurenine; (Indol-3-yl)glycolaldehyde; gamma-Oxalocrotonate; 2-Formylaminobenzaldehyde; Quinolinate; 2-Aminomuconate semialdehyde; 2-Amino-3-carboxymuconate semialdehyde; 5-Hydroxyindoleacetaldehyde; 5-Hydroxyindoleacetate; 3-Hydroxykynurenamine; 4,8-Dihydroxyquinoline; 5-Hydroxykynurenamine; 4,6-Dihydroxyquinoline; Cinnavalininate; 5-(3'-Carboxy-3'-oxopropenyl)-4,6-dihydroxypicolinate; Formyl-N-acetyl-5-methoxykynurenamine; 6-Hydroxymelatonin; 3-Methylindolepyruvate; 4-(2-Amino-3-hydroxyphenyl)-2,4-dioxobutanoate; 5-Hydroxyindolepyruvate; Formyl-5-hydroxykynurenamine; 5-Hydroxy-N-formylkynurenine; 5-Hydroxykynurenine; 4-(2-Amino-5-hydroxyphenyl)-2,4-dioxobutanoate; Formylanthranilate; 5-(2'-Formylethyl)-4,6-dihydroxypicolinate; 5-(2'-Carboxyethyl)-4,6-dihydroxypicolinate; 5-(3'-Carboxy-3'-oxopropyl)-4,6-dihydroxypicolinate; Indoxyl; 5-Methoxytryptamine; 5-Methoxyindoleacetate; 6-Hydroxykynurenate; 8-Methoxykynurenate; 3-Methoxyanthranilate; 5-Hydroxyindoleacetylglycine; 3-Methyldioxyindole; 2-Formaminobenzoylacetate; Glucobrassicin; N-Methylserotonin; N-Methyltryptamine; Skatole; Picolinic acid; Indolylmethylthiohydroximate; Indolylmethyl-desulfoglucosinolate; S-(Indolylmethylthiohydroximoyl)-L-cysteine; N-Hydroxyl-tryptamine; (R)-(Indol-3-yl)lactate; 2-Oxoindole-3-acetate; Didemethylasterriquinone D

The pathway described above: Tryptophan metabolism - Halostagnicola larsenii
KEGG pathway hlr00380
Class: Metabolism > Amino acid metabolism

Related pathways:
  Glycolysis / Gluconeogenesis; Benzoate degradation; Phenylalanine, tyrosine and tryptophan biosynthesis; Aminobenzoate degradation; Nicotinate and nicotinamide metabolism
